# Cellular respiration > oxidative phosphorylation > alternative NAD(P)H dehydrogenase activities > type-II NAD(P)H dehydrogenase activities > NAD(P)H dehydrogenase (NDA)

Organism: Zea mays
Source: MapMan bin assignment (PLAZA 5.0)

Genes assigned to this bin (2):
- LOC100382694 (uncharacterized LOC100382694)
- LOC100279865 (Internal alternative NAD(P)H-ubiquinone oxidoreductase A1 mitochondrial)

Identifier: 2.4.2.1.1
Parent bin: Cellular respiration > oxidative phosphorylation > alternative NAD(P)H dehydrogenase activities > type-II NAD(P)H dehydrogenase activities
